GMP biosynthesis in Pannonibacter indicus

Class: Purine metabolism. Proteins placed by automatic annotation (unreviewed entries).

Sub-pathway: GMP from XMP (L-Gln route)
Step 1 of 1: GMP synthase (glutamine-hydrolyzing) (EC 6.3.5.2). Genes: guaA (Ga0061067_11413, A0A0K6I8K1)
  XMP + L-glutamine + ATP + H2O = GMP + L-glutamate + AMP + diphosphate + 2 H(+) [RHEA:11680]
